Organism: Breznakibacter xylanolyticus. Proteins placed by automatic annotation (unreviewed entries).

Sub-pathway: UDP-alpha-D-glucuronate from UDP-alpha-D-glucose
Step 1 of 1: UDP-glucose 6-dehydrogenase (EC 1.1.1.22). Genes: LX69_01323 (A0A2W7ND63)
  UDP-alpha-D-glucose + 2 NAD(+) + H2O = UDP-alpha-D-glucuronate + 2 NADH + 3 H(+) [RHEA:23596]

Pathway: UDP-alpha-D-glucuronate biosynthesis (nucleotide-sugar biosynthesis) in Breznakibacter xylanolyticus.
